A KEGG organism pathway
Organism: Methylophilus medardicus (Prokaryotes > Bacteria > Betaproteobacteria > Methylophilus)
Projected from a reference pathway through KEGG orthologs, so not all of it need apply to this organism.
Only part of this genome's gene assignments is listed here.

## Reactions
Selenate => Adenylyl selenate. ATP + Selenate <=> Diphosphate + Adenylyl selenate (R04929, EC 2.7.7.4). Catalysed by sulfate adenylyltransferase subunit 1: cysN (FIU01_04590); sulfate adenylyltransferase subunit 2: cysD (FIU01_04595).
Selenohomocysteine => L-Selenomethionine. Selenohomocysteine + 5-Methyltetrahydropteroyltri-L-glutamate <=> L-Selenomethionine + Tetrahydropteroyltri-L-glutamate (R09365, EC 2.1.1.13, 2.1.1.14). Catalysed by 5-methyltetrahydrofolate--homocysteine methyltransferase: metH (FIU01_00815); 5-methyltetrahydropteroyltriglutamate--homocysteine methyltransferase: metE (FIU01_08465).
L-Selenomethionine => Selenomethionyl-tRNA(Met). ATP + L-Selenomethionine + tRNA(Met) <=> AMP + Diphosphate + Selenomethionyl-tRNA(Met) (R04773, EC 6.1.1.10). Catalysed by methionyl-tRNA synthetase: metG (FIU01_04880).
Selenite => Hydrogen selenide. Hydrogen selenide + 3 NADP+ + 3 H2O <=> Selenite + 3 NADPH + 5 H+ (R03596, EC 1.8.1.9). Catalysed by thioredoxin reductase (NADPH): trxB (FIU01_08005).
Methylselenic acid => Methaneselenol. 2 NADPH + 2 H+ + Methylselenic acid <=> 2 NADP+ + 2 H2O + Methaneselenol (R09372, EC 1.8.1.9). Catalysed by thioredoxin reductase (NADPH): trxB.

This pathway is Selenocompound metabolism - Methylophilus medardicus.
KEGG pathway mmec00450
Class: Metabolism > Metabolism of other amino acids
